# Solute transport > primary active transport > P-type ATPase superfamily > P1 family > P1B-type heavy metal cation-transporting ATPase (HMA)

Organism: Hordeum vulgare
Source: MapMan bin assignment (PLAZA 5.0)

Genes assigned to this bin (11):
Horvu_MOREX_2H01G592300, Horvu_MOREX_4H01G443300, Horvu_MOREX_5H01G381700, Horvu_MOREX_5H01G559200, Horvu_MOREX_6H01G210400, Horvu_MOREX_6H01G221500, Horvu_MOREX_7H01G290400, Horvu_MOREX_7H01G581500, Horvu_MOREX_7H01G581800, Horvu_MOREX_7H01G602800, Horvu_MOREX_7H01G648600

Identifier: 24.1.2.1.1
Parent bin: Solute transport > primary active transport > P-type ATPase superfamily > P1 family
